MapMan bin: Secondary metabolism > terpenoids > carotenoid biosynthesis > carotenes > zeta-carotene isomerase (Z-ISO)
Species: Beta vulgaris
Database: MapMan bin assignment (PLAZA 5.0)
Identifier: 9.1.6.1.3
Parent bin: Secondary metabolism > terpenoids > carotenoid biosynthesis > carotenes

Genes assigned to this bin (1):
- EL10Ac3g07392
